L-lysine biosynthesis via AAA pathway in Vannielia litorea

Class: Amino-acid biosynthesis. Proteins placed by automatic annotation (unreviewed entries).

Sub-pathway: L-lysine from L-alpha-aminoadipate (fungal route)
Step 3 of 3: saccharopine dehydrogenase (NAD(+), L-lysine-forming) (EC 1.5.1.7). Genes: SAMN05444002_3079 (A0A1N6H4N3)
  L-saccharopine + NAD(+) + H2O = L-lysine + 2-oxoglutarate + NADH + H(+) [RHEA:12440]
